A KEGG organism pathway
Organism: Arsenophonus endosymbiont of Aphis craccivora (Prokaryotes > Bacteria > Enterobacteria > Arsenophonus)
Genes are placed on KEGG's reference pathway by orthology. The organism may not use every step.

Reaction sequence 1
1. Chorismate <=> 4-Hydroxybenzoate. 4-Hydroxybenzoate + Pyruvate <=> Chorismate (R01302, EC 4.1.3.40). Catalysed by chorismate lyase: ubiC (E3U36_05950).
2. 4-Hydroxybenzoate + all-trans-Polyprenyl diphosphate => 4-Hydroxy-3-polyprenylbenzoate. all-trans-Polyprenyl diphosphate + 4-Hydroxybenzoate <=> 4-Hydroxy-3-polyprenylbenzoate + Diphosphate (R05000, EC 2.5.1.39). Catalysed by 4-hydroxybenzoate polyprenyltransferase: E3U36_05945.
3. 4-Hydroxy-3-polyprenylbenzoate => 2-Polyprenylphenol. 2-Polyprenylphenol + CO2 <=> 4-Hydroxy-3-polyprenylbenzoate (R04985, EC 4.1.1.98). Catalysed by 4-hydroxy-3-polyprenylbenzoate decarboxylase: ubiD (E3U36_07835); flavin prenyltransferase: E3U36_08260.
4. 2-Polyprenylphenol => 2-Polyprenyl-6-hydroxyphenol. 2-Polyprenylphenol + NADPH + H+ + Oxygen <=> 2-Polyprenyl-6-hydroxyphenol + NADP+ + H2O (R08768, EC 1.14.13.240). Catalysed by 2-polyprenylphenol 6-hydroxylase: ubiI (E3U36_11420).
5. 2-Polyprenyl-6-hydroxyphenol => 2-Polyprenyl-6-methoxyphenol. 2-Polyprenyl-6-hydroxyphenol + S-Adenosyl-L-methionine <=> 2-Polyprenyl-6-methoxyphenol + S-Adenosyl-L-homocysteine (R08769, EC 2.1.1.222). Catalysed by 2-polyprenyl-6-hydroxyphenyl methylase / 3-demethylubiquinone-9 3-methyltransferase: ubiG (E3U36_06225).
6. 2-Polyprenyl-6-methoxyphenol => 2-Methoxy-6-all-trans-polyprenyl-1,4-benzoquinol. 2-Polyprenyl-6-methoxyphenol + Oxygen <=> 2-Methoxy-6-all-trans-polyprenyl-1,4-benzoquinol + H2O (R12658, EC 1.14.13.-). Catalysed by 2-octaprenyl-6-methoxyphenol hydroxylase: ubiH (E3U36_11425).
7. 2-Methoxy-6-all-trans-polyprenyl-1,4-benzoquinol => 5-Methoxy-2-methyl-3-(all-trans-polyprenyl)benzene-1,4-diol. S-Adenosyl-L-methionine + 2-Methoxy-6-all-trans-polyprenyl-1,4-benzoquinol <=> S-Adenosyl-L-homocysteine + 5-Methoxy-2-methyl-3-(all-trans-polyprenyl)benzene-1,4-diol (R09737, EC 2.1.1.201). Catalysed by demethylmenaquinone methyltransferase / 2-methoxy-6-polyprenyl-1,4-benzoquinol methylase: ubiE (E3U36_07875).
8. 5-Methoxy-2-methyl-3-(all-trans-polyprenyl)benzene-1,4-diol => 3-Demethylubiquinol. 5-Methoxy-2-methyl-3-(all-trans-polyprenyl)benzene-1,4-diol + Reduced acceptor + Oxygen <=> 3-Demethylubiquinol + Acceptor + H2O (R12067, EC 1.14.99.60). Catalysed by 3-demethoxyubiquinol 3-hydroxylase: ubiF (E3U36_00175).
9. 3-Demethylubiquinol => Ubiquinol. S-Adenosyl-L-methionine + 3-Demethylubiquinol <=> S-Adenosyl-L-homocysteine + Ubiquinol (R12657, EC 2.1.1.64). Catalysed by 2-polyprenyl-6-hydroxyphenyl methylase / 3-demethylubiquinone-9 3-methyltransferase: ubiG.

Reaction sequence 2
1. Chorismate <=> 4-Hydroxybenzoate. Reaction R01302 (ubiC), as in step 1 of reaction sequence 1.
2. 4-Hydroxybenzoate + all-trans-Polyprenyl diphosphate => 4-Hydroxy-3-polyprenylbenzoate. Reaction R05000 (E3U36_05945), as in step 2 of reaction sequence 1.
3. 4-Hydroxy-3-polyprenylbenzoate => 2-Polyprenylphenol. Reaction R04985 (ubiD, E3U36_08260), as in step 3 of reaction sequence 1.
4. 2-Polyprenylphenol => 2-Polyprenyl-6-hydroxyphenol. 2-Polyprenylphenol + Prephenate + Acceptor <=> 2-Polyprenyl-6-hydroxyphenol + Phenylpyruvate + CO2 + Reduced acceptor (R13439, EC 1.97.1.15). Catalysed by 2-(all-trans-polyprenyl)phenol 6-hydroxylase (prephenate) UbiV: E3U36_05170.
5. 2-Polyprenyl-6-hydroxyphenol => 2-Polyprenyl-6-methoxyphenol. Reaction R08769 (ubiG), as in step 5 of reaction sequence 1.
6. 2-Polyprenyl-6-methoxyphenol => 2-Methoxy-6-all-trans-polyprenyl-1,4-benzoquinol. 2-Polyprenyl-6-methoxyphenol + Prephenate + Acceptor <=> 2-Methoxy-6-all-trans-polyprenyl-1,4-benzoquinol + Phenylpyruvate + CO2 + Reduced acceptor (R13440, EC 1.97.1.15). Catalysed by 2-(all-trans-polyprenyl)phenol 6-hydroxylase (prephenate) UbiV: E3U36_05170.
7. 2-Methoxy-6-all-trans-polyprenyl-1,4-benzoquinol => 5-Methoxy-2-methyl-3-(all-trans-polyprenyl)benzene-1,4-diol. Reaction R09737 (ubiE), as in step 7 of reaction sequence 1.
8. 5-Methoxy-2-methyl-3-(all-trans-polyprenyl)benzene-1,4-diol => 3-Demethylubiquinol. 5-Methoxy-2-methyl-3-(all-trans-polyprenyl)benzene-1,4-diol + Prephenate + Acceptor <=> 3-Demethylubiquinol + Phenylpyruvate + CO2 + Reduced acceptor (R13441, EC 1.97.1.15). Catalysed by 2-(all-trans-polyprenyl)phenol 6-hydroxylase (prephenate) UbiV: E3U36_05170.
9. 3-Demethylubiquinol => Ubiquinol. Reaction R12657 (ubiG), as in step 9 of reaction sequence 1.

Further reactions
1,4-Dihydroxy-2-naphthoyl-CoA => 1,4-Dihydroxy-2-naphthoate. 1,4-Dihydroxy-2-naphthoyl-CoA + H2O <=> 1,4-Dihydroxy-2-naphthoate + CoA (R07262, EC 3.1.2.28). Catalysed by 1,4-dihydroxy-2-naphthoyl-CoA hydrolase: E3U36_09605.
1,4-Dihydroxy-2-naphthoate + all-trans-Polyprenyl diphosphate => Demethylmenaquinol. all-trans-Polyprenyl diphosphate + 1,4-Dihydroxy-2-naphthoate <=> Demethylmenaquinol + Diphosphate + CO2 (R10757, EC 2.5.1.74). Catalysed by 1,4-dihydroxy-2-naphthoate polyprenyltransferase: E3U36_01210.
Demethylmenaquinol => Menaquinol. Demethylmenaquinol + S-Adenosyl-L-methionine <=> Menaquinol + S-Adenosyl-L-homocysteine (R09736, EC 2.1.1.163). Catalysed by demethylmenaquinone methyltransferase / 2-methoxy-6-polyprenyl-1,4-benzoquinol methylase: ubiE.
Links 2-Polyprenyl-3-methyl-6-methoxy-1,4-benzoquinone and 2-Polyprenyl-3-methyl-5-hydroxy-6-methoxy-1,4-benzoquinone. 2-Polyprenyl-3-methyl-6-methoxy-1,4-benzoquinone + Reduced acceptor + Oxygen <=> 2-Polyprenyl-3-methyl-5-hydroxy-6-methoxy-1,4-benzoquinone + Acceptor + H2O (R08775, EC 1.14.13.-). Catalysed by 3-demethoxyubiquinol 3-hydroxylase: ubiF.
2-Polyprenyl-6-methoxyphenol + Oxygen <=> 2-Polyprenyl-6-methoxy-1,4-benzoquinone + H2O (R08773, EC 1.14.13.-). Catalysed by 2-octaprenyl-6-methoxyphenol hydroxylase: ubiH.
2-Polyprenyl-6-methoxy-1,4-benzoquinone + S-Adenosyl-L-methionine <=> 2-Polyprenyl-3-methyl-6-methoxy-1,4-benzoquinone + S-Adenosyl-L-homocysteine (R08774). Catalysed by demethylmenaquinone methyltransferase / 2-methoxy-6-polyprenyl-1,4-benzoquinol methylase: ubiE.

Compounds on the reference map, across all species
L-Tyrosine; 4-Hydroxybenzoate; p-Coumaroyl-CoA; Chorismate; Geranyl diphosphate; Geranylgeranyl diphosphate; Ubiquinol; Ubiquinone; trans-Cinnamate; Homogentisate; 4-Coumarate; Menaquinone; Isochorismate; 3-(4-Hydroxyphenyl)pyruvate; Phylloquinone; alpha-Tocopherol; gamma-Tocopherol; 2-Succinylbenzoate; 4-Hydroxybenzoyl-CoA; 2-Succinylbenzoyl-CoA; Phylloquinol; 1,4-Dihydroxy-2-naphthoate; (R)-3-(4-Hydroxyphenyl)lactate; 4-(beta-D-Glucosyloxy)benzoate; all-trans-Nonaprenyl diphosphate; Phytyl diphosphate; 2-Polyprenylphenol; (1R,6R)-6-Hydroxy-2-succinylcyclohexa-2,4-diene-1-carboxylate; Menaquinol; all-trans-Polyprenyl diphosphate; 4-Hydroxy-3-polyprenylbenzoate; Vitamin K1 epoxide; Spirodilactone; Geranylhydroquinone; 2-Phytyl-1,4-naphthoquinone; delta-Tocopherol; beta-Tocopherol; alpha-Tocotrienol; beta-Tocotrienol; gamma-Tocotrienol; delta-Tocotrienol; 1,4-Dihydroxy-2-naphthoyl-CoA; 2-Methyl-6-phytylquinol; 2,3-Dimethyl-5-phytylquinol; 2-Succinyl-5-enolpyruvyl-6-hydroxy-3-cyclohexene-1-carboxylate; Plastoquinol-9; Futalosine; Dehypoxanthine futalosine; Cyclic dehypoxanthine futalosine; 1,4-Dihydroxy-6-naphthoate; Shikonin; 2-Polyprenyl-6-hydroxyphenol; 2-Polyprenyl-6-methoxyphenol; 3,4-Dihydroxy-5-polyprenylbenzoate; 3-Methoxy-4-hydroxy-5-polyprenylbenzoate; 2-Polyprenyl-3-methyl-6-methoxy-1,4-benzoquinone; 2-Polyprenyl-3-methyl-5-hydroxy-6-methoxy-1,4-benzoquinone; 2-Methyl-6-solanyl-1,4-benzoquinol; Geranyl-hydroxybenzoate; 3''-Hydroxy-geranylhydroquinone; Deoxyshikonin; Dihydroechinofuran; Dihydroshikonofuran; Demethylmenaquinol; 2-Methoxy-6-all-trans-polyprenyl-1,4-benzoquinol; 5-Methoxy-2-methyl-3-(all-trans-polyprenyl)benzene-1,4-diol; 2,3-Epoxymenaquinone; 6-Geranylgeranyl-2-methylbenzene-1,4-diol; 6-Geranylgeranyl-2,3-dimethylbenzene-1,4-diol; 3-[(1-Carboxyvinyl)oxy]benzoate; 6-Amino-6-deoxyfutalosine; Demethylphylloquinol; 3-Demethylubiquinol; 2-Carboxy-1,4-naphthoquinone

The pathway described above: Ubiquinone and other terpenoid-quinone biosynthesis - Arsenophonus endosymbiont of Aphis craccivora
KEGG pathway aed00130
Class: Metabolism > Metabolism of cofactors and vitamins

Ubiquinone (UQ), also called coenzyme Q, and plastoquinone (PQ) are electron carriers in oxidative phosphorylation and photosynthesis, respectively. The quinoid nucleus of ubiquinone is derived from the shikimate pathway; 4-hydroxybenzoate is directly formed from chorismate in bacteria, while it can be formed from either chorismate or tyrosine in yeast. The following biosynthesis of terpenoid moiety involves reactions of prenylation, decarboxylation, and three hydroxylations alternating with three methylations. The order of these reactions are somewhat different between bacteria and yeast. Phylloquinone (vitamin K1), menaquinone (vitamin K2), and tocopherol (vitamin E) are fat-soluble vitamins. Phylloquinone is a compound present in all photosynthetic plants serving as a cofactor for photosystem I-mediated electron transport. Menaquinone is an obligatory component of the electron-transfer pathway in bacteria.

Modules complete in this genome
Ubiquinone biosynthesis, prokaryotes, chorismate (+ polyprenyl-PP) => ubiquinol (M00117)

Related pathways
Oxidative phosphorylation; Phenylalanine, tyrosine and tryptophan biosynthesis; Terpenoid backbone biosynthesis
